Propanoate degradation in Actinoplanes awajinensis subsp. mycoplanecinus

Class: Organic acid metabolism. Proteins placed by automatic annotation (unreviewed entries).

Member: aconitate hydratase (EC 4.2.1.3). Genes: acnA (ADL15_05460, A0A0X3VCY1)
  citrate = D-threo-isocitrate [RHEA:10336]
Member: 3-isopropylmalate dehydratase (EC 4.2.1.33). Genes: leuC (ADL15_06275, A0A0X3V712)
  (2R,3S)-3-isopropylmalate = (2S)-2-isopropylmalate [RHEA:32287]
